L-proline degradation into L-glutamate in Carboxydocella thermautotrophica DSM 16521

Class: Amino-acid degradation. Proteins placed by automatic annotation (unreviewed entries).

Sub-pathway: L-glutamate from L-proline
Step 1 of 2: proline dehydrogenase (EC 1.5.5.2). Genes: SAMN02745885_01753 (A0A1T4QPK1)
  L-proline + a quinone = (S)-1-pyrroline-5-carboxylate + a quinol + H(+) [RHEA:23784]
